TRNA-queuosine biosynthesis in Chryseobacterium oleae

Class: tRNA modification. Proteins placed by automatic annotation (unreviewed entries).

Member: tRNA-guanosine(34) preQ1 transglycosylase (EC 2.4.2.29). Genes: tgt (SAMN05421594_3571, A0A1I5AM34)
  7-aminomethyl-7-carbaguanine + guanosine(34) in tRNA = 7-aminomethyl-7-carbaguanosine(34) in tRNA + guanine [RHEA:24104]
Member: S-adenosylmethionine:tRNA ribosyltransferase-isomerase (EC 2.4.99.17). Genes: queA (SAMN05421594_0583, A0A1I4VSQ0)
  7-aminomethyl-7-carbaguanosine(34) in tRNA + S-adenosyl-L-methionine = epoxyqueuosine(34) in tRNA + adenine + L-methionine + 2 H(+) [RHEA:32155]
Member: epoxyqueuosine reductase (EC 1.17.99.6). Genes: queG (SAMN05421594_1773, A0A1I4XEA9)
  epoxyqueuosine(34) in tRNA + AH2 = queuosine(34) in tRNA + A + H2O [RHEA:32159]
